One subsystem of EMBL GEMs Calothrix rhizosoleniae SC01, a genome-scale metabolic model of Calothrix rhizosoleniae SC01: 12 reactions and 12 genes.
The model file names no subsystems; reactions are grouped by the subsystem or pathway that their identifiers have in BiGG, VMH, KEGG or MetaCyc, so a group may be only a fragment of its pathway.

- NADP+ + Beta D glucose 6 phosphate → 6-phospho-D-glucono-1,5-lactone + H+ + NADPH in the cytosol. Beta-D-Glucose-6-phosphate NADP+ 1-oxoreductase (EC 1.1.1.49), encoded by WP_088240333.1.
- D-Glucose 6-phosphate + NADP+ ⇌ 6-phospho-D-glucono-1,5-lactone + H+ + NADPH in the cytosol. Glucose 6-phosphate dehydrogenase (EC 1.1.1.49), encoded by WP_088240333.1.
- 6-phospho-D-glucono-1,5-lactone + H2O → 6-Phospho-D-gluconate + H+ in the cytosol. 6-phosphogluconolactonase (EC 3.1.1.31), encoded by WP_088243593.1.
- 6-Phospho-D-gluconate + NADP+ → CO2 + NADPH + D-Ribulose 5-phosphate in the cytosol. Phosphogluconate dehydrogenase (EC 1.1.1.44), encoded by WP_088239487.1.
- D-Ribulose 5-phosphate ⇌ D-Xylulose 5-phosphate in the cytosol. Ribulose 5-phosphate 3-epimerase (EC 5.1.3.1), encoded by WP_088241440.1.
- Alpha-D-Ribose 5-phosphate + D-Xylulose 5-phosphate ⇌ Glyceraldehyde 3-phosphate + Sedoheptulose 7-phosphate in the cytosol. Transketolase (EC 2.2.1.1), encoded by WP_088242512.1.
- Glyceraldehyde 3-phosphate + Sedoheptulose 7-phosphate ⇌ D-Erythrose 4-phosphate + D-Fructose 6-phosphate in the cytosol. Transaldolase (EC 2.2.1.2), encoded by WP_088240005.1 or WP_088242702.1.
- Sedoheptulose 1,7-bisphosphate ⇌ Dihydroxyacetone phosphate + D-Erythrose 4-phosphate in the cytosol. Sedoheptulose 1,7-bisphosphate D-glyceraldehyde-3-phosphate-lyase (EC 4.1.2.13), encoded by WP_088239548.1.
- D-Erythrose 4-phosphate + D-Xylulose 5-phosphate ⇌ D-Fructose 6-phosphate + Glyceraldehyde 3-phosphate in the cytosol. Transketolase (EC 2.2.1.1), encoded by WP_088242512.1.
- ATP + Sedoheptulose 7-phosphate → ADP + H+ + Sedoheptulose 1,7-bisphosphate in the cytosol. Phosphofructokinase (s7p) (EC 2.7.1.11), encoded by WP_088240610.1.
- H2O + Sedoheptulose 1,7-bisphosphate → Phosphate + Sedoheptulose 7-phosphate in the cytosol. Sedoheptulose-bisphosphatase (EC 3.1.3.37), encoded by WP_088240281.1 or WP_088240334.1.
- Alpha-D-Ribose 5-phosphate ⇌ D-Ribulose 5-phosphate in the cytosol. Ribose-5-phosphate isomerase (EC 5.3.1.6), encoded by WP_088240199.1.

Genes: WP_088239548.1, WP_088240333.1, WP_088239487.1, WP_088240610.1, WP_088243593.1, WP_088241440.1, WP_088240199.1, WP_088240281.1, WP_088240334.1, WP_088240005.1, WP_088242702.1, WP_088242512.1

Subsystem: Pentose phosphate pathway